DTTP biosynthesis in Acidilobus saccharovorans 345-15

Class: Pyrimidine metabolism. Proteins placed by automatic annotation (unreviewed entries).

Member: thymidylate synthase (FAD) (EC 2.1.1.148). Genes: thyX (ASAC_1131, D9Q2J8)
  dUMP + (6R)-5,10-methylene-5,6,7,8-tetrahydrofolate + NADPH + H(+) = dTMP + (6S)-5,6,7,8-tetrahydrofolate + NADP(+) [RHEA:29043]
